Lipid IV(A) biosynthesis in Paracoccus zhejiangensis

Class: Glycolipid biosynthesis. Proteins placed by automatic annotation (unreviewed entries).

Sub-pathway: lipid IV(A) from (3R)-3-hydroxytetradecanoyl-[acyl-carrier-protein] and UDP-N-acetyl-alpha-D-glucosamine
Step 2 of 6: UDP-3-O-acyl-N-acetylglucosamine deacetylase (EC 3.5.1.108). Genes: lpxC (CX676_09450, A0A2H5EYK3)
  a UDP-3-O-[(3R)-3-hydroxyacyl]-N-acetyl-alpha-D-glucosamine + H2O = a UDP-3-O-[(3R)-3-hydroxyacyl]-alpha-D-glucosamine + acetate [RHEA:67816]
Step 6 of 6: tetraacyldisaccharide 4'-kinase (EC 2.7.1.130). Genes: lpxK (CX676_17080, A0A2H5F297)
  a lipid A disaccharide + ATP = a lipid IVA + ADP + H(+) [RHEA:67840]
